Pathway: Homologous recombination - Thermococcus aggregans
KEGG pathway tagg03440
Organism: Thermococcus aggregans (Prokaryotes > Archaea > Methanobacteriota > Thermococcus)
Genes are placed on KEGG's reference pathway by orthology. The organism may not use every step.
Only part of this genome's gene assignments is listed here.
Class: Genetic Information Processing > Replication and repair

## Genes
dnaG (NF865_00575): DNA primase [K02316; EC 2.7.7.101]
NF865_06095: exonuclease SbcCD subunit D [K03547]
